One subsystem of SRR22360834_bin.10 (ParkinsonLab/Chicken_microbiome), a genome-scale metabolic model of Candidatus Heritagella intestinalis: 25 reactions and 5 genes.

- 2-Oxoglutarate + L-Leucine ⇌ L-Glutamate + 4MOP in the cytosol. L-Leucine:2-oxoglutarate aminotransferase (EC 2.6.1.6, 2.6.1.42), encoded by k141_7424_2662_3840.
- 2-Oxoglutarate + L-Valine ⇌ L-Glutamate + 3-Methyl-2-oxobutanoate in the cytosol. L-Valine:2-oxoglutarate aminotransferase (EC 2.6.1.6, 2.6.1.42), encoded by k141_7424_2662_3840.
- 2-Oxoglutarate + L-Isoleucine ⇌ L-Glutamate + 3MOP in the cytosol. L-Isoleucine:2-oxoglutarate aminotransferase (EC 2.6.1.6, 2.6.1.42), encoded by k141_7424_2662_3840.
- H+ + NADH + But-2-enoyl-[acyl-carrier protein] → NAD + Butyryl-ACP in the cytosol. Butyryl-[acyl-carrier protein]:malonyl-CoA C-acyltransferase(decarboxylating, oxoacyl- and enoyl-reducing) (EC 1.3.1.9), encoded by k141_30584_3723_2785.
- H+ + Butyryl-ACP + Malonyl-acyl-carrierprotein- → CO2 + ACP + 3-Oxohexanoyl-[acp] in the cytosol. butyryl-[acyl-carrier protein]:malonyl-[acyl-carrier-protein] C-acyltransferase (decarboxylating) (EC 2.3.1.179, 2.3.1.41), encoded by k141_30584_1024_2 or k141_40982_862_2.
- H+ + NADH + (2E)-Tetradecenoyl-[acp] → NAD + Myristoyl-ACP in the cytosol. Tetradecanoyl-[acyl-carrier protein]:malonyl-CoA C-acyltransferase(decarboxylating, oxoacyl- and enoyl-reducing) (EC 1.3.1.9), encoded by k141_30584_3723_2785.
- H+ + Myristoyl-ACP + Malonyl-acyl-carrierprotein- → CO2 + ACP + 3-oxohexadecanoyl-acp in the cytosol. Tetradecanoyl-[acyl-carrier protein]:malonyl-[acyl-carrier-protein] C-acyltransferase (decarboxylating) (EC 2.3.1.179, 2.3.1.41), encoded by k141_30584_1024_2 or k141_40982_862_2.
- H+ + NADH + (2E)-Dodecenoyl-[acp] → NAD + Dodecanoyl-ACP in the cytosol. Dodecanoyl-[acyl-carrier protein]:malonyl-CoA C-acyltransferase(decarboxylating, oxoacyl- and enoyl-reducing) (EC 1.3.1.9), encoded by k141_30584_3723_2785.
- H+ + Dodecanoyl-ACP + Malonyl-acyl-carrierprotein- → CO2 + ACP + 3-oxotetradecanoyl-acp in the cytosol. dodecanoyl-[acyl-carrier-protein]:malonyl-[acyl-carrier-protein] C-acyltransferase (decarboxylating) (EC 2.3.1.179, 2.3.1.41), encoded by k141_30584_1024_2 or k141_40982_862_2.
- H2O + Dodecanoyl-ACP → H+ + ACP + ddca in the cytosol. Dodecanoyl-[acyl-carrier-protein] hydrolase (EC 3.1.2.21), encoded by k141_14324_2469_4067.
- H+ + NADH + (2E)-Octenoyl-[acp] → NAD + Octanoyl-ACP in the cytosol. Octanoyl-[acyl-carrier protein]:malonyl-CoA C-acyltransferase(decarboxylating, oxoacyl- and enoyl-reducing) (EC 1.3.1.9), encoded by k141_30584_3723_2785.
- H+ + Octanoyl-ACP + Malonyl-acyl-carrierprotein- → CO2 + 3-oxodecanoyl-acp + ACP in the cytosol. Octanoyl-[acyl-carrier protein]:malonyl-[acyl-carrier-protein] C-acyltransferase (decarboxylating) (EC 2.3.1.179, 2.3.1.41), encoded by k141_30584_1024_2 or k141_40982_862_2.
- H+ + NADH + (2E)-Hexenoyl-[acp] → NAD + Hexanoyl-ACP in the cytosol. Hexanoyl-[acyl-carrier protein]:malonyl-CoA C-acyltransferase(decarboxylating, oxoacyl- and enoyl-reducing) (EC 1.3.1.9), encoded by k141_30584_3723_2785.
- H+ + Hexanoyl-ACP + Malonyl-acyl-carrierprotein- → CO2 + ACP + 3-oxooctanoyl-acp in the cytosol. hexanoyl-[acyl-carrier protein]:malonyl-[acyl-carrier-protein] C-acyltransferase (decarboxylating) (EC 2.3.1.179, 2.3.1.41), encoded by k141_30584_1024_2 or k141_40982_862_2.
- H+ + NADH + (2E)-Decenoyl-[acp] → NAD + Decanoyl-ACP in the cytosol. Decanoyl-[acyl-carrier protein]:malonyl-CoA C-acyltransferase(decarboxylating, oxoacyl- and enoyl-reducing) (EC 1.3.1.9), encoded by k141_30584_3723_2785.
- H+ + Decanoyl-ACP + Malonyl-acyl-carrierprotein- → CO2 + ACP + 3-oxododecanoyl-acp in the cytosol. Decanoyl-[acyl-carrier protein]:malonyl-[acyl-carrier-protein] C-acyltransferase (decarboxylating) (EC 2.3.1.179, 2.3.1.41), encoded by k141_30584_1024_2 or k141_40982_862_2.
- H+ + NADH + (2E)-Hexadecenoyl-[acp] → NAD + hexadecanoyl-acp in the cytosol. Hexadecanoyl-[acyl-carrier protein]:malonyl-CoA C-acyltransferase(decarboxylating, oxoacyl- and enoyl-reducing) (EC 1.3.1.9), encoded by k141_30584_3723_2785.
- H+ + Malonyl-acyl-carrierprotein- + Acetyl-ACP → CO2 + ACP + Acetoacetyl-ACP in the cytosol. Acyl-[acyl-carrier-protein]:malonyl-[acyl-carrier-protein] C-acyltransferase (decarboxylating) (EC 2.3.1.179, 2.3.1.41), encoded by k141_30584_1024_2 or k141_40982_862_2.
- H+ + NADH + trans-2,3-Dehydroacyl-[acyl-carrier protein] → NAD + Acyl-[acyl-carrier protein] in the cytosol. acyl-[acyl-carrier-protein]:NAD+ oxidoreductase (EC 1.3.1.9), encoded by k141_30584_3723_2785.
- H+ + NADH + (2E)-Octadecenoyl-[acp] → NAD + Stearoyl-[acyl-carrier protein] in the cytosol. rxn07579 (EC 1.3.1.9), encoded by k141_30584_3723_2785.
- H+ + NADH + trans-3-cis-5-dodecenoyl-[acyl-carrier protein] ⇌ NAD + cis-dodec-5-enoyl-[acyl-carrier protein] in the cytosol. enoyl-[acyl-carrier-protein] reductase (NADH) (n-C12:1) (EC 1.3.1.9), encoded by k141_30584_3723_2785.
- H+ + NADH + trans-3-cis-7-myristoleoyl-[acyl-carrier protein] ⇌ NAD + Tetradecenoyl-ACP in the cytosol. enoyl-[acyl-carrier-protein] reductase (NADH) (n-C14:1) (EC 1.3.1.9), encoded by k141_30584_3723_2785.
- H+ + NADH + (2E)-Hexadecenoyl-[acp] → NAD + Palmitoyl-ACP in the cytosol. trans hexadecenoyl-[acp] reductase (EC 1.3.1.9), encoded by k141_30584_3723_2785.
- H+ + NADH + trans-3-cis-9-palmitoleoyl-[acyl-carrier protein] ⇌ NAD + Hexadecenoyl-ACP in the cytosol. enoyl-[acyl-carrier-protein] reductase (NADH) (n-C16:1) (EC 1.3.1.9), encoded by k141_30584_3723_2785.
- H+ + NADH + trans-3-cis-11-vacceoyl-[acyl-carrier protein] ⇌ NAD + Octadecenoyl-ACP in the cytosol. enoyl-[acyl-carrier-protein] reductase (NADH) (n-C18:1) (EC 1.3.1.9), encoded by k141_30584_3723_2785.

Subsystem: anteiso-branched-chain fatty acid biosynthesis